A KEGG organism pathway
Organism: Serinicoccus hydrothermalis (Prokaryotes > Bacteria > Actinomycetota > Serinicoccus)
The steps and any description are KEGG's general ones. This genome's genes are matched to them by orthology.

[Reaction sequence 1 (genes listed for only part of it)]
Step 1: Acetyl-CoA <=> Malonyl-CoA. ATP + Acetyl-CoA + HCO3- <=> ADP + Orthophosphate + Malonyl-CoA (R00742, EC 6.4.1.2). Catalysed by acetyl-CoA/propionyl-CoA/long-chain acyl-CoA carboxylase, biotin carboxylase, biotin carboxyl carrier protein: SGUI_3116.
Step 2: Malonyl-CoA => Malonyl-[acyl-carrier protein]. Malonyl-CoA + Acyl-carrier protein <=> CoA + Malonyl-[acyl-carrier protein] (R01626, EC 2.3.1.39). Catalysed by [acyl-carrier-protein] S-malonyltransferase: SGUI_0116.
Step 3: From the substrate of step 1: Acetyl-CoA => Acetyl-[acyl-carrier protein]. Reaction R01624. No gene is listed for this step.
Step 4: Acetyl-[acyl-carrier protein] + Malonyl-[acyl-carrier protein] => Acetoacetyl-[acp]. Acetyl-[acyl-carrier protein] + Malonyl-[acyl-carrier protein] <=> Acetoacetyl-[acp] + CO2 + Acyl-carrier protein (R04355, EC 2.3.1.179). Catalysed by 3-oxoacyl-[acyl-carrier-protein] synthase II: SGUI_0113.
Alternative to steps 3-4: Acetyl-CoA + Malonyl-[acyl-carrier protein] => Acetoacetyl-[acp]. Acetyl-CoA + Malonyl-[acyl-carrier protein] <=> Acetoacetyl-[acp] + CoA + CO2 (R10707, EC 2.3.1.180). Catalysed by 3-oxoacyl-[acyl-carrier-protein] synthase III: SGUI_0115.

[Further reactions]
Acetoacetyl-[acp] <=> (3R)-3-Hydroxybutanoyl-[acyl-carrier protein]. (3R)-3-Hydroxybutanoyl-[acyl-carrier protein] + NADP+ <=> Acetoacetyl-[acp] + NADPH + H+ (R04533, EC 1.1.1.100). Catalysed by 3-oxoacyl-[acyl-carrier protein] reductase: SGUI_0278, SGUI_1637, SGUI_1856, SGUI_2677, SGUI_2852.
Butyryl-[acp] + Malonyl-[acyl-carrier protein] => 3-Oxohexanoyl-[acp]. Butyryl-[acp] + Malonyl-[acyl-carrier protein] <=> 3-Oxohexanoyl-[acp] + CO2 + Acyl-carrier protein (R04952, EC 2.3.1.179). Catalysed by 3-oxoacyl-[acyl-carrier-protein] synthase II: SGUI_0113.
3-Oxohexanoyl-[acp] <=> (3R)-3-Hydroxyhexanoyl-[acyl-carrier protein]. (3R)-3-Hydroxyhexanoyl-[acyl-carrier protein] + NADP+ <=> 3-Oxohexanoyl-[acp] + NADPH + H+ (R04953, EC 1.1.1.100). Catalysed by 3-oxoacyl-[acyl-carrier protein] reductase: SGUI_0278, SGUI_1637, SGUI_1856, SGUI_2677, SGUI_2852.
Hexanoyl-[acp] + Malonyl-[acyl-carrier protein] => 3-Oxooctanoyl-[acp]. Hexanoyl-[acp] + Malonyl-[acyl-carrier protein] <=> 3-Oxooctanoyl-[acp] + CO2 + Acyl-carrier protein (R04957, EC 2.3.1.179). Catalysed by 3-oxoacyl-[acyl-carrier-protein] synthase II: SGUI_0113.
3-Oxooctanoyl-[acp] <=> (3R)-3-Hydroxyoctanoyl-[acyl-carrier protein]. (3R)-3-Hydroxyoctanoyl-[acyl-carrier protein] + NADP+ <=> 3-Oxooctanoyl-[acp] + NADPH + H+ (R04536, EC 1.1.1.100). Catalysed by 3-oxoacyl-[acyl-carrier protein] reductase: SGUI_0278, SGUI_1637, SGUI_1856, SGUI_2677, SGUI_2852.
Octanoyl-[acp] + Malonyl-[acyl-carrier protein] => 3-Oxodecanoyl-[acp]. Octanoyl-[acp] + Malonyl-[acyl-carrier protein] <=> 3-Oxodecanoyl-[acp] + CO2 + Acyl-carrier protein (R04960, EC 2.3.1.179). Catalysed by 3-oxoacyl-[acyl-carrier-protein] synthase II: SGUI_0113.
3-Oxodecanoyl-[acp] <=> (3R)-3-Hydroxydecanoyl-[acyl-carrier protein]. (3R)-3-Hydroxydecanoyl-[acyl-carrier protein] + NADP+ <=> 3-Oxodecanoyl-[acp] + NADPH (R04534, EC 1.1.1.100). Catalysed by 3-oxoacyl-[acyl-carrier protein] reductase: SGUI_0278, SGUI_1637, SGUI_1856, SGUI_2677, SGUI_2852.
Decanoyl-[acp] + Malonyl-[acyl-carrier protein] => 3-Oxododecanoyl-[acp]. Decanoyl-[acp] + Malonyl-[acyl-carrier protein] <=> 3-Oxododecanoyl-[acp] + CO2 + Acyl-carrier protein (R04963, EC 2.3.1.179). Catalysed by 3-oxoacyl-[acyl-carrier-protein] synthase II: SGUI_0113.
3-Oxododecanoyl-[acp] <=> (3R)-3-Hydroxydodecanoyl-[acyl-carrier protein]. (3R)-3-Hydroxydodecanoyl-[acyl-carrier protein] + NADP+ <=> 3-Oxododecanoyl-[acp] + NADPH + H+ (R04964, EC 1.1.1.100). Catalysed by 3-oxoacyl-[acyl-carrier protein] reductase: SGUI_0278, SGUI_1637, SGUI_1856, SGUI_2677, SGUI_2852.
Dodecanoyl-[acyl-carrier protein] + Malonyl-[acyl-carrier protein] => 3-Oxotetradecanoyl-[acp]. Dodecanoyl-[acyl-carrier protein] + Malonyl-[acyl-carrier protein] <=> 3-Oxotetradecanoyl-[acp] + CO2 + Acyl-carrier protein (R04726, EC 2.3.1.179). Catalysed by 3-oxoacyl-[acyl-carrier-protein] synthase II: SGUI_0113.
3-Oxotetradecanoyl-[acp] <=> (3R)-3-Hydroxytetradecanoyl-[acyl-carrier protein]. (3R)-3-Hydroxytetradecanoyl-[acyl-carrier protein] + NADP+ <=> 3-Oxotetradecanoyl-[acp] + NADPH + H+ (R04566, EC 1.1.1.100). Catalysed by 3-oxoacyl-[acyl-carrier protein] reductase: SGUI_0278, SGUI_1637, SGUI_1856, SGUI_2677, SGUI_2852.
Tetradecanoyl-[acp] + Malonyl-[acyl-carrier protein] => 3-Oxohexadecanoyl-[acp]. Tetradecanoyl-[acp] + Malonyl-[acyl-carrier protein] <=> 3-Oxohexadecanoyl-[acp] + CO2 + Acyl-carrier protein (R04968, EC 2.3.1.179). Catalysed by 3-oxoacyl-[acyl-carrier-protein] synthase II: SGUI_0113.
3-Oxohexadecanoyl-[acp] <=> (3R)-3-Hydroxypalmitoyl-[acyl-carrier protein]. (3R)-3-Hydroxypalmitoyl-[acyl-carrier protein] + NADP+ <=> 3-Oxohexadecanoyl-[acp] + NADPH + H+ (R04543, EC 1.1.1.100). Catalysed by 3-oxoacyl-[acyl-carrier protein] reductase: SGUI_0278, SGUI_1637, SGUI_1856, SGUI_2677, SGUI_2852.
Hexadecanoic acid => Palmitoyl-CoA. ATP + Hexadecanoic acid + CoA <=> AMP + Palmitoyl-CoA + Diphosphate (R01280, EC 6.2.1.3). Catalysed by long-chain-fatty-acid---CoA ligase: SGUI_0025, SGUI_0694, SGUI_0816, SGUI_1772.
Acyl-[acyl-carrier protein] + Malonyl-[acyl-carrier protein] => 3-Oxoacyl-[acyl-carrier protein]. Acyl-[acyl-carrier protein] + Malonyl-[acyl-carrier protein] <=> 3-Oxoacyl-[acyl-carrier protein] + CO2 + Acyl-carrier protein (R02768, EC 2.3.1.179). Catalysed by 3-oxoacyl-[acyl-carrier-protein] synthase II: SGUI_0113.
3-Oxoacyl-[acyl-carrier protein] <=> (3R)-3-Hydroxyacyl-[acyl-carrier protein]. (3R)-3-Hydroxyacyl-[acyl-carrier protein] + NADP+ <=> 3-Oxoacyl-[acyl-carrier protein] + NADPH + H+ (R02767, EC 1.1.1.100). Catalysed by 3-oxoacyl-[acyl-carrier protein] reductase: SGUI_0278, SGUI_1637, SGUI_1856, SGUI_2677, SGUI_2852.
Hexadecanoyl-[acp] + Malonyl-[acyl-carrier protein] => 3-Oxostearoyl-[acp]. Hexadecanoyl-[acp] + Malonyl-[acyl-carrier protein] <=> 3-Oxostearoyl-[acp] + Acyl-carrier protein + CO2 (R07762, EC 2.3.1.179). Catalysed by 3-oxoacyl-[acyl-carrier-protein] synthase II: SGUI_0113.
3-Oxostearoyl-[acp] <=> (3R)-3-Hydroxyoctadecanoyl-[acyl-carrier protein]. 3-Oxostearoyl-[acp] + NADPH + H+ <=> (3R)-3-Hydroxyoctadecanoyl-[acyl-carrier protein] + NADP+ (R07763, EC 1.1.1.100). Catalysed by 3-oxoacyl-[acyl-carrier protein] reductase: SGUI_0278, SGUI_1637, SGUI_1856, SGUI_2677, SGUI_2852.
Long-chain fatty acid => Long-chain acyl-CoA. ATP + Long-chain fatty acid + CoA <=> AMP + Diphosphate + Long-chain acyl-CoA (R00390, EC 6.2.1.3). Catalysed by long-chain-fatty-acid---CoA ligase: SGUI_0025, SGUI_0694, SGUI_0816, SGUI_1772.

[Other genes on the map]
SGUI_0114: Acyl carrier protein [K02078]

This pathway is Fatty acid biosynthesis - Serinicoccus hydrothermalis.
KEGG pathway serj00061
Class: Metabolism > Lipid metabolism

[Modules complete in this genome]
beta-Oxidation, acyl-CoA synthesis (M00086)
